Ybx3
Organism: Mus musculus (translated from human by orthology)
Evidence: text mining, prediction, high-throughput screens or automatic expansion of pathway diagrams; not curated as such by hand
Identifier: Q9JKB3
Protein name: Y-box-binding protein 3

Text-mined or predicted regulation:
1. Cdk2 (Cyclin-dependent kinase 2) acts on Ybx3 [NetworKIN; PMID 17570479]
2. Mapk14 (Mitogen-activated protein kinase 14) acts on Ybx3 [NetworKIN; PMID 17570479]
3. Ybx3 (Y-box-binding protein 3) induces transcription of Ybx3 [ExTRI; PMID 10913087, 15313206, 15893750, 16243807, 8530481]
4. Ybx1 (Y-box-binding protein 1) induces transcription of Ybx3 [ExTRI; PMID 16243807]
5. Transcription factors without a cited paper, each regulates transcription of Ybx3: Cebpa, Ctcf, Egr1, Ets1, Fos, Foxa1, Stat1, Tfap2c [PAZAR, DoRothEA confidence D]; Glyr1, Kmt2a, Zbtb11 [ReMap, DoRothEA confidence D]; Tp53 [PAZAR, ReMap, DoRothEA confidence B]
6. Phosphorylation at Ser33 by Cdk2 [KEA; PMID 17570479]; Gsk3b [KEA; PMID 17570479]; Mapk14 [KEA; PMID 17570479]